A KEGG organism pathway
Organism: Treponema brennaborense (Prokaryotes > Bacteria > Spirochaetota > Treponema)
Projected from a reference pathway through KEGG orthologs, so not all of it need apply to this organism.
Only part of this genome's gene assignments is listed here.

Reaction sequence 1 (genes listed for only part of it):
1) 5-Phospho-alpha-D-ribose 1-diphosphate <=> 1-(5-Phospho-D-ribosyl)-ATP. 1-(5-Phospho-D-ribosyl)-ATP + Diphosphate <=> ATP + 5-Phospho-alpha-D-ribose 1-diphosphate (R01071, EC 2.4.2.17). Catalysed by ATP phosphoribosyltransferase: Trebr_0180.
2) 1-(5-Phospho-D-ribosyl)-ATP => Phosphoribosyl-AMP. Reaction R04035.
3) Phosphoribosyl-AMP => 5-(5-Phospho-D-ribosylaminoformimino)-1-(5-phosphoribosyl)-imidazole-4-carboxamide. Reaction R04037.
4) 5-(5-Phospho-D-ribosylaminoformimino)-1-(5-phosphoribosyl)-imidazole-4-carboxamide => N-(5'-Phospho-D-1'-ribulosylformimino)-5-amino-1-(5''-phospho-D-ribosyl)-4-imidazolecarboxamide. Reaction R04640.
5) N-(5'-Phospho-D-1'-ribulosylformimino)-5-amino-1-(5''-phospho-D-ribosyl)-4-imidazolecarboxamide => D-erythro-1-(Imidazol-4-yl)glycerol 3-phosphate. N-(5'-Phospho-D-1'-ribulosylformimino)-5-amino-1-(5''-phospho-D-ribosyl)-4-imidazolecarboxamide + L-Glutamine <=> D-erythro-1-(Imidazol-4-yl)glycerol 3-phosphate + 1-(5'-Phosphoribosyl)-5-amino-4-imidazolecarboxamide + L-Glutamate (R04558, EC 4.3.2.10). Catalysed by imidazole glycerol-phosphate synthase subunit HisF: Trebr_0751.
6) D-erythro-1-(Imidazol-4-yl)glycerol 3-phosphate => 3-(Imidazol-4-yl)-2-oxopropyl phosphate. D-erythro-1-(Imidazol-4-yl)glycerol 3-phosphate <=> 3-(Imidazol-4-yl)-2-oxopropyl phosphate + H2O (R03457, EC 4.2.1.19). Catalysed by imidazoleglycerol-phosphate dehydratase: Trebr_0179.
7) 3-(Imidazol-4-yl)-2-oxopropyl phosphate <=> L-Histidinol phosphate. L-Histidinol phosphate + 2-Oxoglutarate <=> 3-(Imidazol-4-yl)-2-oxopropyl phosphate + L-Glutamate (R03243, EC 2.6.1.9). Catalysed by histidinol-phosphate aminotransferase: Trebr_0668, Trebr_1638.
8) L-Histidinol phosphate => L-Histidinol. L-Histidinol phosphate + H2O <=> L-Histidinol + Orthophosphate (R03013, EC 3.1.3.15). Catalysed by histidinol-phosphatase (PHP family): Trebr_1013.
9) L-Histidinol => L-Histidinal. L-Histidinol + NAD+ <=> L-Histidinal + NADH + H+ (R03012, EC 1.1.1.23). Catalysed by histidinol dehydrogenase: Trebr_2362.
10) L-Histidinal => L-Histidine. L-Histidinal + H2O + NAD+ <=> L-Histidine + NADH + H+ (R01163, EC 1.1.1.23). Catalysed by histidinol dehydrogenase: Trebr_2362.

Further reactions:
* Imidazole-4-acetaldehyde => Imidazole-4-acetate. Imidazole-4-acetaldehyde + NAD+ + H2O <=> Imidazole-4-acetate + NADH + H+ (R04065, EC 1.2.1.3). Catalysed by aldehyde dehydrogenase (NAD+): Trebr_2411.

The pathway described above: Histidine metabolism - Treponema brennaborense
KEGG pathway tbe00340
Class: Metabolism > Amino acid metabolism
